A KEGG organism pathway
Organism: Equus asinus (ass) (Eukaryotes > Animals > Mammals > Perissodactyla)
Genes are placed on KEGG's reference pathway by orthology. The organism may not use every step.

Reactions:
  beta-Carotene => Retinal. beta-Carotene + Oxygen <=> 2 Retinal (R00032, EC 1.13.11.63). Catalysed by beta-carotene 15,15'-dioxygenase: BCO1 (106833126).
  Retinal => Retinoate. Retinal + NAD+ + H2O <=> Retinoate + NADH + H+ (R02123, EC 1.2.1.36). Catalysed by retinal dehydrogenase: ALDH1A2 (106830048), ALDH1A1 (106836116), ALDH1A3 (106839471).
  Retinoate => all-trans-Retinoyl-beta-glucuronide. Retinoate + UDP-glucuronate <=> all-trans-Retinoyl-beta-glucuronide + UDP (R02902, EC 2.4.1.17). Catalysed by glucuronosyltransferase: 106826094, 106826096, 106826098, 106838827, 106840157, 106840158, 106840160, 106843227, 106843230, 106843231, 106844762, 106844855, 106844857.
  Retinoate => all-trans-18-Hydroxyretinoic acid. Retinoate + [Reduced NADPH---hemoprotein reductase] + Oxygen <=> all-trans-18-Hydroxyretinoic acid + [Oxidized NADPH---hemoprotein reductase] + H2O (R08390, EC 1.14.14.1, 1.14.14.-). Catalysed by cytochrome P450 family 1 subfamily A1: CYP1A1 (106831264); cytochrome P450 family 2 subfamily A: 106843256, 106843257, 106843310; cytochrome P450 family 2 subfamily B: 106843260, 106843311, 106843807, 123281262; cytochrome P450 family 2 subfamily C: 106828038, 106842115, 106842116, 106842117, 106842118, 106846082, 106846096, 106846703; cytochrome P450 family 3 subfamily A: 106825164, 106825167, 106832275, 106832276, 106832277; long-chain fatty acid omega-monooxygenase: 106833789, 106833867; cytochrome P450 family 26 subfamily A: CYP26A1 (106845090); cytochrome P450 family 26 subfamily B: CYP26B1 (106828299); cytochrome P450 family 26 subfamily C: CYP26C1 (106845080).
  Retinoate => all-trans-5,6-Epoxyretinoic acid. Retinoate + NADPH + H+ + Oxygen <=> all-trans-5,6-Epoxyretinoic acid + NADP+ + H2O (R08391, EC 1.14.14.1). Catalysed by cytochrome P450 family 2 subfamily A: 106843256, 106843257, 106843310; cytochrome P450 family 2 subfamily B: 106843260, 106843311, 106843807, 123281262; cytochrome P450 family 2 subfamily S1: CYP2S1 (106843808); cytochrome P450 family 3 subfamily A: 106825164, 106825167, 106832275, 106832276, 106832277.
  Retinoate => all-trans-4-Hydroxyretinoic acid. Retinoate + [Reduced NADPH---hemoprotein reductase] + Oxygen <=> all-trans-4-Hydroxyretinoic acid + [Oxidized NADPH---hemoprotein reductase] + H2O (R08392, EC 1.14.14.1, 1.14.14.-). Catalysed by cytochrome P450 family 1 subfamily A1: CYP1A1; cytochrome P450 family 1 subfamily A2: CYP1A2 (106831265); cytochrome P450 family 2 subfamily A: 106843256, 106843257, 106843310; cytochrome P450 family 2 subfamily B: 106843260, 106843311, 106843807, 123281262; cytochrome P450 family 2 subfamily C: 106828038, 106842115, 106842116, 106842117, 106842118, 106846082, 106846096, 106846703; cytochrome P450 family 2 subfamily S1: CYP2S1; cytochrome P450 family 2 subfamily W1: CYP2W1 (106834756); cytochrome P450 family 3 subfamily A: 106825164, 106825167, 106832275, 106832276, 106832277; cytochrome P450 family 26 subfamily A: CYP26A1; cytochrome P450 family 26 subfamily B: CYP26B1; cytochrome P450 family 26 subfamily C: CYP26C1.
  Retinal => Retinoate. Retinal + Oxygen + H2O <=> Retinoate + Hydrogen peroxide (R02125, EC 1.2.3.1). Catalysed by aldehyde oxidase: LOC106823492 (106823492), LOC106823501 (106823501), LOC106825581 (106825581), LOC106829471 (106829471), LOC123285083 (123285083), LOC139039772 (139039772).
  11-cis-Retinal <=> 11-cis-Retinol. 11-cis-Retinol + NAD+ <=> 11-cis-Retinal + NADH + H+ (R03048, EC 1.1.1.315, 1.1.1.-). Catalysed by 11-cis-retinol dehydrogenase / 3alpha-hydroxysteroid dehydrogenase: RDH5 (106841311); retinol dehydrogenase 10: RDH10 (106839190).
  11-cis-Retinol => 11-cis-Retinyl palmitate. Palmitoyl-CoA + 11-cis-Retinol <=> CoA + 11-cis-Retinyl palmitate (R08381, EC 2.3.1.76). Catalysed by diacylglycerol O-acyltransferase 1: DGAT1 (106841896).
  11-cis-Retinol => 11-cis-Retinyl palmitate. Palmitoylphosphatidylcholine + 11-cis-Retinol <=> 11-cis-Retinyl palmitate + 2-Acyl-sn-glycero-3-phosphocholine (R08389, EC 2.3.1.135). Catalysed by phosphatidylcholine-retinol O-acyltransferase: LRAT (106832954).
  11-cis-Retinal <=> 11-cis-Retinol. 11-cis-Retinol + NADP+ <=> 11-cis-Retinal + NADPH + H+ (R08380, EC 1.1.1.-). Catalysed by retinol dehydrogenase 10: RDH10; retinol dehydrogenase 11: RDH11 (106844775).
  9-cis-Retinol <=> 9-cis-Retinal. 9-cis-Retinol + NAD+ <=> 9-cis-Retinal + NADH + H+ (R08382, EC 1.1.1.315). Catalysed by 11-cis-retinol dehydrogenase / 3alpha-hydroxysteroid dehydrogenase: RDH5.
  9-cis-Retinal => 9-cis-Retinoic acid. 9-cis-Retinal + Oxygen + H2O <=> 9-cis-Retinoic acid + Hydrogen peroxide (R08384, EC 1.2.3.1). Catalysed by aldehyde oxidase: LOC106823492, LOC106823501, LOC106825581, LOC106829471, LOC123285083, LOC139039772.
  9-cis-Retinal => 9-cis-Retinoic acid. 9-cis-Retinal + NAD+ + H2O <=> 9-cis-Retinoic acid + NADH + H+ (R08385, EC 1.2.1.36). Catalysed by retinal dehydrogenase: ALDH1A2, ALDH1A1, ALDH1A3.
  9-cis-Retinol <=> 9-cis-Retinal. 9-cis-Retinol + NADP+ <=> 9-cis-Retinal + NADPH + H+ (R08383, EC 1.1.1.-). Catalysed by dehydrogenase/reductase SDR family member 4: 106848600; retinol dehydrogenase 11: RDH11; retinol dehydrogenase 12: RDH12 (106844772).
  Retinol <=> Retinal. Retinol + NAD+ <=> Retinal + NADH + H+ (R02124, EC 1.1.1.1, 1.1.1.105). Catalysed by S-(hydroxymethyl)glutathione dehydrogenase / alcohol dehydrogenase: ADH5 (106846359); retinol dehydrogenase / 3alpha-hydroxysteroid dehydrogenase: DHRS9 (106843529); 17beta-estradiol 17-dehydrogenase / all-trans-retinol dehydrogenase (NAD+) / 3alpha(17beta)-hydroxysteroid dehydrogenase (NAD+): HSD17B6 (106832977); alcohol dehydrogenase 1/7: 106827762, 106834449; alcohol dehydrogenase 6: 106827758, 123283859; alcohol dehydrogenase 4: 106827761, 123275609; all-trans-retinol dehydrogenase (NAD+): SDR16C5 (106841659); dehydrogenase/reductase SDR family member 7C: DHRS7C (106845755).
  Retinol => Retinyl ester. Acyl-CoA + Retinol <=> CoA + Retinyl ester (R02366, EC 2.3.1.76). Catalysed by diacylglycerol O-acyltransferase 1: DGAT1; diacylglycerol O-acyltransferase 2-like protein 4: AWAT2 (106827656).
  Retinyl ester => Retinol. Retinyl palmitate + H2O <=> Retinol + Hexadecanoic acid (R02368, EC 3.1.1.-). Catalysed by patatin-like phospholipase domain-containing protein 4: PNPLA4 (106821790).
  Retinol <=> Retinyl palmitate. Palmitoyl-CoA + Retinol <=> CoA + Retinyl palmitate (R02367, EC 2.3.1.76). Catalysed by diacylglycerol O-acyltransferase 1: DGAT1; diacylglycerol O-acyltransferase 2-like protein 4: AWAT2.
  Retinol => all-trans-13,14-Dihydroretinol. all-trans-13,14-Dihydroretinol + Acceptor <=> Retinol + Reduced acceptor (R07163, EC 1.3.99.23). Catalysed by all-trans-retinol 13,14-reductase: RETSAT (106838606).
  Retinol <=> Retinal. Retinol + NADP+ <=> Retinal + NADPH + H+ (R08379, EC 1.1.1.300, 1.1.1.-). Catalysed by short-chain dehydrogenase/reductase 3: DHRS3 (106836659); dehydrogenase/reductase SDR family member 4: 106848600; retinol dehydrogenase 8: RDH8 (106841496); retinol dehydrogenase 10: RDH10; retinol dehydrogenase 11: RDH11; retinol dehydrogenase 12: RDH12; retinol dehydrogenase 13: RDH13 (106840917).
  Retinol => Retinyl ester. Phosphatidylcholine + Retinol <=> 2-Acyl-sn-glycero-3-phosphocholine + Retinyl ester (R08387, EC 2.3.1.135). Catalysed by phosphatidylcholine-retinol O-acyltransferase: LRAT.
  Retinyl ester => 11-cis-Retinol. Retinyl ester + H2O <=> 11-cis-Retinol + Fatty acid (R08388, EC 3.1.1.64). Catalysed by retinoid isomerohydrolase / lutein isomerase: RPE65 (106847823).
  Retinol => all-trans-3,4-Didehydroretinol. Retinol + 2 Reduced adrenal ferredoxin + 2 H+ + Oxygen <=> all-trans-3,4-Didehydroretinol + 2 Oxidized adrenal ferredoxin + 2 H2O (R11952, EC 1.14.19.53). Catalysed by all-trans-retinol 3,4-desaturase: CYP27C1 (106834094).

Name of this pathway: Retinol metabolism - Equus asinus (ass)
KEGG pathway eai00830
Class: Metabolism > Metabolism of cofactors and vitamins
